L-methionine biosynthesis via salvage pathway in Hyphomonas atlantica

Class: Amino-acid biosynthesis. Proteins placed by automatic annotation (unreviewed entries).

Sub-pathway: S-methyl-5-thio-alpha-D-ribose 1-phosphate from S-methyl-5'-thioadenosine (phosphorylase route)
Step 1 of 1: S-methyl-5'-thioadenosine phosphorylase (EC 2.4.2.28). Genes: mtnP (HY36_01385, A0A059EC07)
  S-methyl-5'-thioadenosine + phosphate = 5-(methylsulfanyl)-alpha-D-ribose 1-phosphate + adenine [RHEA:11852]
